Pathway: Starch and sucrose metabolism - Rhodophyticola porphyridii
KEGG pathway rpoh00500
Organism: Rhodophyticola porphyridii (Prokaryotes > Bacteria > Alphaproteobacteria > Rhodophyticola)
Genes are placed on KEGG's reference pathway by orthology. The organism may not use every step.
Only part of this genome's gene assignments is listed here.
Class: Metabolism > Carbohydrate metabolism

Reactions
* D-Glucose 1-phosphate => UDP-glucose. UTP + D-Glucose 1-phosphate <=> Diphosphate + UDP-glucose (R00289, EC 2.7.7.9). Catalysed by UTP--glucose-1-phosphate uridylyltransferase: galU (ABWH90_16925).
* D-Glucose 1-phosphate <=> D-Glucose 6-phosphate (R08639, EC 5.4.2.2). Catalysed by phosphomannomutase / phosphoglucomutase: ABWH90_13985.
* D-Glucose 1-phosphate => CDP-glucose. CTP + D-Glucose 1-phosphate <=> Diphosphate + CDP-glucose (R00956, EC 2.7.7.33). Catalysed by glucose-1-phosphate cytidylyltransferase: rfbF (ABWH90_05190).
* D-Glucose 6-phosphate <=> D-Fructose 6-phosphate (R00771, EC 5.3.1.9). Catalysed by glucose-6-phosphate isomerase: pgi (ABWH90_08580).
* alpha,alpha'-Trehalose 6-phosphate => alpha,alpha-Trehalose. alpha,alpha'-Trehalose 6-phosphate + H2O <=> alpha,alpha-Trehalose + Orthophosphate (R02778, EC 3.1.3.12). Catalysed by trehalose 6-phosphate phosphatase: otsB (ABWH90_07035).
* Cellulose => Cellodextrin. Cellulose + H2O <=> Cellulose + Cellodextrin (R11307, EC 3.2.1.4). Catalysed by endoglucanase: ABWH90_11630.
* Cellodextrin <=> Cellobiose (R11308, EC 3.2.1.4). Catalysed by endoglucanase: ABWH90_11630.
